One subsystem of Path2Models BMID000000140638, a genome-scale metabolic model of Nematostella vectensis: 14 reactions and 24 genes.
The model assigns no subsystems; reactions are grouped by the KEGG pathway of their KEGG reaction, so a group may be only a fragment of its pathway. Arrows are two-way because the pipeline did not curate directions.

- 1-acylglycerone 3-phosphate + fatty alcohol <=> Long-chain acid anion + O-alkylglycerone phosphate in the intracellular. 1-Acyl-glycerone-3-phosphate:long-chain-alcohol O-3-phospho-2-oxopropanyltransferase (EC 2.5.1.26), encoded by NEMVE_v1g240794.
- H2O + 2-Acyl-1-alkyl-sn-glycero-3-phosphate <=> 2 H(+) + phosphate + 1-alkyl-2-acyl-sn-glycerol in the intracellular. 1-Alkyl-2-acyl-sn-glycero-3-phosphate phosphohydrolase (EC 3.1.3.4), encoded by NEMVE_v1g216577 or NEMVE_v1g42019 or NEMVE_v1g93314 or NEMVE_v1g129610.
- CDP-ethanolamine(1-) + 1-alkyl-2-acyl-sn-glycerol <=> CMP + 1-alkyl-2-acyl-sn-glycero-3-phosphoethanolamine in the intracellular. CDPethanolamine:1-alkyl-2-acylglycerol ethanolaminephosphotransferase (EC 2.7.8.1), encoded by NEMVE_v1g138317 or NEMVE_v1g219181.
- 2-acyl-1-alkyl-sn-glycero-3-phosphocholine + CMP <=> CDP-choline(1-) + 1-alkyl-2-acyl-sn-glycerol in the intracellular. R07389 (EC 2.7.8.2), encoded by NEMVE_v1g138317.
- H(+) + 1-alkyl-2-acetyl-sn-glycero-3-phosphocholine + CMP <=> 1-alkyl-2-acetyl-sn-glycerol + CDP-choline(1-) in the intracellular. CDP-choline:1-alkyl-2-acetylglycerol cholinephosphotransferase (EC 2.7.8.2), encoded by NEMVE_v1g138317.
- H(+) + 1-alkyl-sn-glycero-3-phosphocholine + acetate <=> 1-alkyl-2-acetyl-sn-glycero-3-phosphocholine + H2O in the intracellular. 1-Alkyl-2-acetyl-sn-glycero-3-phosphocholine acetohydrolase (EC 3.1.1.47), encoded by NEMVE_v1g174826 or NEMVE_v1g200840 or NEMVE_v1g242515 or NEMVE_v1g160653.
- 1-alkyl-sn-glycero-3-phosphocholine + acetyl-CoA(4-) <=> CoA + 1-alkyl-2-acetyl-sn-glycero-3-phosphocholine in the intracellular. Acetyl-CoA:1-alkyl-sn-glycero-3-phosphocholine 2-O-acetyltransferase (EC 2.3.1.67), encoded by NEMVE_v1g160653 or NEMVE_v1g174826 or NEMVE_v1g200840 or NEMVE_v1g242515.
- 1-alkyl-sn-glycero-3-phosphocholine + fatty acid anion <=> 2-acyl-1-alkyl-sn-glycero-3-phosphocholine + H2O in the intracellular. Plasmanylcholine 2-acylhydrolase (EC 3.1.1.4), encoded by NEMVE_v1g105508 or NEMVE_v1g106424 or NEMVE_v1g106450 or NEMVE_v1g131395 or NEMVE_v1g199410 or NEMVE_v1g245338 or NEMVE_v1g246390 or NEMVE_v1g29089 or NEMVE_v1g39271 or NEMVE_v1g67930 or NEMVE_v1g94443 or NEMVE_v1g160653.
- 1-alkyl-sn-glycero-3-phosphocholine + acyl-CoA <=> CoA + 2-acyl-1-alkyl-sn-glycero-3-phosphocholine in the intracellular. Acyl-CoA:1-alkyl-sn-glycero-3-phosphocholine O-acyltransferase (EC 2.3.1.23, 2.3.1.63), encoded by NEMVE_v1g160653 or NEMVE_v1g105508 or NEMVE_v1g106424 or NEMVE_v1g106450 or NEMVE_v1g131395 or NEMVE_v1g199410 or NEMVE_v1g245338 or NEMVE_v1g246390 or NEMVE_v1g29089 or NEMVE_v1g39271 or NEMVE_v1g67930 or NEMVE_v1g94443.
- 1-(alk-1-enyl)-sn-glycero-3-phosphoethanolamine + fatty acid anion <=> 1-(alk-1-enyl)-2-acyl-sn-glycero-3-phosphoethanolamine + H2O in the intracellular. Plasmenylethanolamine 2-acylhydrolase (EC 3.1.1.4), encoded by NEMVE_v1g105508 or NEMVE_v1g106424 or NEMVE_v1g106450 or NEMVE_v1g131395 or NEMVE_v1g199410 or NEMVE_v1g245338 or NEMVE_v1g246390 or NEMVE_v1g29089 or NEMVE_v1g39271 or NEMVE_v1g67930 or NEMVE_v1g94443.
- H(+) + 1-(alk-1-enyl)-2-acyl-sn-glycero-3-phosphoethanolamine + CMP <=> 1-O-(alk-1-enyl)-2-O-acylglycerol + CDP-ethanolamine(1-) in the intracellular. R07384 (EC 2.7.8.1), encoded by NEMVE_v1g138317 or NEMVE_v1g219181.
- H(+) + phosphoethanolamine + 1-O-(alk-1-enyl)-2-O-acylglycerol <=> 1-(alk-1-enyl)-2-acyl-sn-glycero-3-phosphoethanolamine + H2O in the intracellular. Plasmenylethanolamine ethanolamine phosphohydrolase (EC 3.1.4.3), encoded by NEMVE_v1g138317 or NEMVE_v1g219181.
- H(+) + 1-(alk-1-enyl)-2-acyl-sn-glycero-3-phosphoethanolamine + H2O <=> ethanolamine + 2-Acyl-1-(1-alkenyl)-sn-glycero-3-phosphate in the intracellular. R07385 (EC 3.1.4.4), encoded by NEMVE_v1g164013 or NEMVE_v1g96298.
- CoA + 1-(alk-1-enyl)-2-acyl-sn-glycero-3-phosphoethanolamine <=> acyl-CoA + 1-(alk-1-enyl)-sn-glycero-3-phosphoethanolamine in the intracellular. Acyl-CoA:1-alkenylglycerophosphoethanolamine O-acyltransferase (EC 2.3.1.121), encoded by NEMVE_v1g105508 or NEMVE_v1g106424 or NEMVE_v1g106450 or NEMVE_v1g131395 or NEMVE_v1g199410 or NEMVE_v1g245338 or NEMVE_v1g246390 or NEMVE_v1g29089 or NEMVE_v1g39271 or NEMVE_v1g67930 or NEMVE_v1g94443.

Genes: NEMVE_v1g240794, NEMVE_v1g216577, NEMVE_v1g42019, NEMVE_v1g93314, NEMVE_v1g129610, NEMVE_v1g138317, NEMVE_v1g219181, NEMVE_v1g174826, NEMVE_v1g200840, NEMVE_v1g242515, NEMVE_v1g160653, NEMVE_v1g105508, NEMVE_v1g106424, NEMVE_v1g106450, NEMVE_v1g131395, NEMVE_v1g199410, NEMVE_v1g245338, NEMVE_v1g246390, NEMVE_v1g29089, NEMVE_v1g39271, NEMVE_v1g67930, NEMVE_v1g94443, NEMVE_v1g164013, NEMVE_v1g96298

Subsystem: Ether lipid metabolism